CG31954
Organism: Drosophila melanogaster

Ligands in cell-cell communication lists:
1. CG13748: listed by FlyPhoneDB2; other; moderate rank; prediction
2. CG16704: listed by FlyPhoneDB2; other; moderate rank; prediction